RNA biosynthesis > RNA polymerase II-dependent transcription > transcription co-activation > MEDIATOR complex > head module > component MED19
Setaria viridis, MapMan bin assignment (PLAZA 5.0)

Identifier: 15.3.4.4.1.6
Parent bin: RNA biosynthesis > RNA polymerase II-dependent transcription > transcription co-activation > MEDIATOR complex > head module

Genes assigned to this bin (3):
- LOC117838442 (uncharacterized LOC117838442)
- LOC117847913 (mediator of RNA polymerase II transcription subunit 19a)
- LOC117836803 (DNA repair endonuclease UVH1)
